MapMan bin: Protein homeostasis > ubiquitin-proteasome system > ubiquitin-fold protein deconjugation > ubiquitin deconjugation > OTU deubiquitinase activities > deubiquitinase (OTU5)
Species: Solanum tuberosum
Database: MapMan bin assignment (PLAZA 5.0)
Identifier: 19.2.3.1.2.4
Parent bin: Protein homeostasis > ubiquitin-proteasome system > ubiquitin-fold protein deconjugation > ubiquitin deconjugation > OTU deubiquitinase activities

Genes assigned to this bin (1):
- LOC102594071 (OTU domain-containing protein 6B)
